Organism: Derxia gummosa DSM 723. Proteins placed by automatic annotation (unreviewed entries).

Sub-pathway: L-cysteine from L-serine
Step 2 of 2: cysteine synthase (EC 2.5.1.47). Genes: cysM (A0A8B6X2V2), cysK (A0A8B6X600)
  O-acetyl-L-serine + hydrogen sulfide = L-cysteine + acetate [RHEA:14829]

Pathway: L-cysteine biosynthesis (amino-acid biosynthesis) in Derxia gummosa DSM 723.
